EMBL GEMs Flectobacillus major DSM 103: Arginine and proline metabolism
Organism: Flectobacillus major DSM 103
22 reactions and 19 genes.
The model file names no subsystems; reactions are grouped by the subsystem or pathway that their identifiers have in BiGG, VMH, KEGG or MetaCyc, so a group may be only a fragment of its pathway.

1. Acetylglutamate kinase, EC 2.7.2.8
   N-Acetyl-L-glutamate + ATP => N-Acetyl-L-glutamyl 5-phosphate + ADP  (cytosol)
   Genes: WP_044170760.1

2. N-acetyl-g-glutamyl-phosphate reductase, EC 1.2.1.38
   N-Acetyl-L-glutamate 5-semialdehyde + NADP+ + Phosphate <=> N-Acetyl-L-glutamyl 5-phosphate + H+ + NADPH  (cytosol)
   Genes: WP_026994280.1

3. Acetylornithine transaminase, EC 2.6.1.11
   N2-Acetyl-L-ornithine + 2-Oxoglutarate <=> N-Acetyl-L-glutamate 5-semialdehyde + L-Glutamate  (cytosol)
   Genes: WP_026994278.1 or WP_044171502.1

4. Glutamate 5-kinase, EC 2.7.2.11
   ATP + L-Glutamate => ADP + L-Glutamate 5-phosphate  (cytosol)
   Genes: WP_026994283.1

5. Glutamate-5-semialdehyde dehydrogenase, EC 1.2.1.41
   L-Glutamate 5-phosphate + H+ + NADPH => L-Glutamate 5-semialdehyde + NADP+ + Phosphate  (cytosol)
   Genes: WP_044173425.1

6. L-glutamate 5-semialdehyde dehydratase (spontaneous)
   L-Glutamate 5-semialdehyde => 1-Pyrroline-5-carboxylate + H+ + H2O  (cytosol)
   Genes: none (spontaneous)

7. 1-pyrroline-5-carboxylate dehydrogenase, EC 1.5.1.12
   1-Pyrroline-5-carboxylate + 2 H2O + NAD+ => L-Glutamate + H+ + NADH  (cytosol)
   Genes: WP_026996566.1 or WP_026997930.1 or WP_044174320.1

8. Pyrroline-5-carboxylate reductase, EC 1.5.1.2
   1-Pyrroline-5-carboxylate + 2 H+ + NADPH => NADP+ + L-Proline  (cytosol)
   Genes: WP_044172467.1

9. Proline dehydrogenase, EC 1.5.99.8
   FAD + L-Proline => 1-Pyrroline-5-carboxylate + FADH2 + H+  (cytosol)
   Genes: WP_044174320.1

10. Glutamate 5 semialdehyde dehydrogenase, EC 1.2.1.41
   L-Glutamate 5-phosphate + H+ + NADH => L-Glutamate 5-semialdehyde + NAD+ + Phosphate  (cytosol)
   Genes: WP_044173425.1

11. Carbamoyl-phosphate synthase (glutamine-hydrolysing), EC 6.3.5.5
   2 ATP + L-Glutamine + H2O + Bicarbonate => 2 ADP + Carbamoyl phosphate + L-Glutamate + 2 H+ + Phosphate  (cytosol)
   Genes: WP_026996205.1 or WP_026997812.1 or (WP_026996205.1 and WP_026997812.1)

12. Ornithine carbamoyltransferase, EC 2.1.3.3
   Carbamoyl phosphate + Ornithine <=> L-Citrulline + H+ + Phosphate  (cytosol)
   Genes: WP_026994340.1

13. Argininosuccinate synthase, EC 6.3.4.5
   L-Aspartate + ATP + L-Citrulline => AMP + N(omega)-(L-Arginino)succinate + H+ + Diphosphate  (cytosol)
   Genes: WP_026994281.1 or WP_026994336.1

14. Argininosuccinate lyase, EC 4.3.2.1
   N(omega)-(L-Arginino)succinate <=> L-Arginine + Fumarate  (cytosol)
   Genes: WP_026994336.1

15. Arginine decarboxylase, EC 4.1.1.19
   L-Arginine + H+ => Agmatine + CO2  (cytosol)
   Genes: WP_044172452.1

16. Ornithine transaminase, EC 2.6.1.13
   2-Oxoglutarate + Ornithine => L-Glutamate + L-Glutamate 5-semialdehyde  (cytosol)
   Genes: WP_026994278.1 or WP_044171502.1

17. Putrescine Transaminase, EC 2.6.1.82
   2-Oxoglutarate + Putrescine => 4-Aminobutanal + L-Glutamate  (cytosol)
   Genes: WP_044171502.1

18. Aminobutyraldehyde dehydrogenase, EC 1.2.1.3
   4-Aminobutanal + H2O + NAD+ => 4-Aminobutanoate + 2 H+ + NADH  (cytosol)
   Genes: WP_026995810.1

19. 4-aminobutyrate transaminase, EC 2.6.1.19
   4-Aminobutanoate + 2-Oxoglutarate => L-Glutamate + Succinic semialdehyde  (cytosol)
   Genes: WP_044171502.1

20. Succinate-semialdehyde dehydrogenase (NADP), EC 1.2.1.79
   H2O + NADP+ + Succinic semialdehyde => 2 H+ + NADPH + Succinate  (cytosol)
   Genes: WP_081681278.1

21. Glutathionylspermidine amidase, EC 3.5.1.-, 3.5.1.78
   Glutathionylspermidine + H2O => Reduced glutathione + Spermidine  (cytosol)
   Genes: WP_044171774.1

22. Glutathionylspermidine synthetase, EC 6.3.1.8, 6.3.1.9
   ATP + Reduced glutathione + Spermidine => ADP + Glutathionylspermidine + H+ + Phosphate  (cytosol)
   Genes: WP_044171774.1